Organism: Thermolongibacillus altinsuensis. Proteins placed by automatic annotation (unreviewed entries).

Sub-pathway: GMP from XMP (L-Gln route)
Step 1 of 1: GMP synthase (glutamine-hydrolyzing) (EC 6.3.5.2). Genes: guaA (EDD69_1264, A0A4R1Q725)
  XMP + L-glutamine + ATP + H2O = GMP + L-glutamate + AMP + diphosphate + 2 H(+) [RHEA:11680]

Pathway: GMP biosynthesis (purine metabolism) in Thermolongibacillus altinsuensis.
